Organism: Janibacter melonis. Proteins placed by automatic annotation (unreviewed entries).

Sub-pathway: 5-aminolevulinate from L-glutamyl-tRNA(Glu)
Step 1 of 2: glutamyl-tRNA reductase (EC 1.2.1.70). Genes: hemA (AWH69_06000, A0A176QD34)
  (S)-4-amino-5-oxopentanoate + tRNA(Glu) + NADP(+) = L-glutamyl-tRNA(Glu) + NADPH + H(+) [RHEA:12344]
Step 2 of 2: glutamate-1-semialdehyde 2,1-aminomutase (EC 5.4.3.8). Genes: hemL (AWH69_06025, A0A176QD62)
  (S)-4-amino-5-oxopentanoate = 5-aminolevulinate [RHEA:14265]

Sub-pathway: coproporphyrinogen-III from 5-aminolevulinate
Step 1 of 4: porphobilinogen synthase (EC 4.2.1.24). Genes: AWH69_06015 (A0A176QD56)
  2 5-aminolevulinate = porphobilinogen + 2 H2O + H(+) [RHEA:24064]
Step 4 of 4: uroporphyrinogen decarboxylase (EC 4.1.1.37). Genes: hemE (AWH69_11140, A0A176QCC6)
  uroporphyrinogen III + 4 H(+) = coproporphyrinogen III + 4 CO2 [RHEA:19865]

Pathway: protoporphyrin-IX biosynthesis (porphyrin-containing compound metabolism) in Janibacter melonis.
